Organism: Fragaria vesca
Source: MapMan bin assignment (PLAZA 5.0)

Genes assigned to this bin (1):
- FvH4_5g15350

MapMan bin: Amino acid metabolism > degradation > proline > delta-1-pyrroline-5-carboxylate dehydrogenase
Identifier: 4.2.3.2
Parent bin: Amino acid metabolism > degradation > proline
